Organism: Rattus rattus
Source: Rat Genome Database Pathway Ontology annotations
Evidence codes: ISO sequence orthology

Genes annotated directly: ISO from SMPDB (6):
- Akr1d1 (aldo-keto reductase family 1 member D1)
- Hsd11b1 (hydroxysteroid 11-beta dehydrogenase 1)
- Hsd11b2 (hydroxysteroid 11-beta dehydrogenase 2)
- LOC116886837 (steroid 21-hydroxylase)
- LOC116893814 (steroid 17-alpha-hydroxylase/17,20 lyase)
- LOC116907775 (cholesterol side-chain cleavage enzyme, mitochondrial)

Pathway: 11-beta-hydroxylase deficiency pathway
A form of congenital hyperplasia resulting from defects in the CYP11B1 gene.
Identifier: PW:0002168
Parent terms: is a congenital adrenal hyperplasia pathway
